Organism: Coraliomargarita akajimensis DSM 45221, genome GCF_000025905.1 (Verrucomicrobiota); 8 of 9 orthologous groups of one pathway present.

- FolE2, GTP cyclohydrolase II (COG1469; EC 3.5.4.16): CAKA_RS10990 (WP_013043951.1, 326 aa)
- NIF3, GTP cyclohydrolase II (COG0327; EC 3.5.4.16): CAKA_RS11630 (WP_013044081.1, 252 aa)
- PhoA, Alkaline phosphatase (COG1785; EC 3.1.3.1): CAKA_RS04490 (WP_013042670.1, 474 aa)
- FolB, Dihydroneopterin aldolase (COG1539; EC 4.1.2.25): CAKA_RS11900 (WP_013044134.1, 121 aa)
- FolK, 7,8-dihydro-6-hydroxymethylpterin-pyrophosphokinase (COG0801; EC 2.7.6.3): CAKA_RS11905 (WP_013044135.1, 162 aa)
- FolP, Dihydropteroate synthase (COG0294; EC 2.5.1.15): CAKA_RS11895 (WP_013044133.1, 276 aa)
- FolC, Folylpolyglutamate synthase/Dihydrofolate synthase (COG0285; EC 6.3.2.12;EC 6.3.2.17): CAKA_RS09790 (WP_013043710.1, 424 aa)
- FolA, Dihydrofolate reductase (COG0262; EC 1.5.1.3): CAKA_RS06560 (WP_013043070.1, 155 aa), CAKA_RS14340 (WP_013044619.1, 174 aa)
Not found in this genome: FolE (COG0302)

Pathway or system: Folate biosynthesis.
